A KEGG organism pathway
Organism: Mus musculus (house mouse) (Eukaryotes > Animals > Mammals > Rodents)

Reactions
(Glc)3 (GlcNAc)2 (Man)9 (PP-Dol)1 + Protein asparagine => Dolichyl diphosphate + (Glc)3 (GlcNAc)2 (Man)9 (Asn)1. Protein asparagine + G00008 <=> Dolichyl diphosphate + G00009 (R05976, EC 2.4.99.18). Catalysed by dolichyl-diphosphooligosaccharide---protein glycosyltransferase subunit 4: Gm19774 (102632739), Ost4 (67695); dolichyl-diphosphooligosaccharide---protein glycosyltransferase: Stt3a (16430), Stt3b (68292); dolichyl-diphosphooligosaccharide---protein glycosyltransferase subunit 1 (ribophorin I): Rpn1 (103963); dolichyl-diphosphooligosaccharide---protein glycosyltransferase subunit 2 (ribophorin II): Rpn2 (20014); dolichyl-diphosphooligosaccharide---protein glycosyltransferase subunit DAD1/OST2: Dad1 (13135); dolichyl-diphosphooligosaccharide---protein glycosyltransferase subunit DDOST/WBP1: Ddost (13200); dolichyl-diphosphooligosaccharide---protein glycosyltransferase subunit MAGT1/TUSC3: Magt1 (67075), Tusc3 (80286); oligosaccharyltransferase complex subunit OSTC: Ostc (66357); transmembrane protein 258: Tmem258 (69038); dolichyl-diphosphooligosaccharide--protein glycosyltransferase subunit KCP2: Krtcap2 (66059).
(GlcNAc)2 (Man)9 (Asn)1 => (GlcNAc)2 (Man)8 (Asn)1. H2O + G00011 <=> D-Mannose + G10694 (R06722, EC 3.2.1.209). Catalysed by endoplasmic reticulum Man9GlcNAc2 1,2-alpha-mannosidase: Man1b1 (227619).
(GlcNAc)2 (Man)8 (Asn)1 => (GlcNAc)2 (Man)5 (Asn)1. G10694 + 3 H2O <=> G00012 + 3 D-Mannose (R12479, EC 3.2.1.113). Catalysed by mannosyl-oligosaccharide alpha-1,2-mannosidase: Man1a (17155), Man1a2 (17156), Man1c1 (230815).
(GlcNAc)2 (Man)5 (Asn)1 => (GlcNAc)3 (Man)5 (Asn)1. UDP-N-acetyl-D-glucosamine + G00012 <=> UDP + G00013 (R05983, EC 2.4.1.101). Catalysed by alpha-1,3-mannosyl-glycoprotein beta-1,2-N-acetylglucosaminyltransferase: Mgat1 (17308).
(GlcNAc)3 (Man)5 (Asn)1 => (GlcNAc)3 (Man)3 (Asn)1. G00013 + 2 H2O <=> G00014 + 2 alpha-D-Mannose (R05984, EC 3.2.1.114). Catalysed by alpha-mannosidase II: Man2a2 (140481), Man2a1 (17158).
(GlcNAc)3 (Man)3 (Asn)1 => (GlcNAc)4 (Man)3 (Asn)1. UDP-N-acetyl-D-glucosamine + G00014 <=> UDP + G00015 (R05985, EC 2.4.1.143). Catalysed by alpha-1,6-mannosyl-glycoprotein beta-1,2-N-acetylglucosaminyltransferase: Mgat2 (217664).
(GlcNAc)4 (Man)3 (Asn)1 => Core fucose. GDP-L-fucose + G00015 <=> GDP + Core fucose (R05988, EC 2.4.1.68). Catalysed by glycoprotein 6-alpha-L-fucosyltransferase: Fut8 (53618).
Core fucose => (Gal)2 (GlcNAc)4 (LFuc)1 (Man)3 (Asn)1. 2 UDP-D-galactose + Core fucose <=> 2 UDP + G00017 (R05989, EC 2.4.1.38). Catalysed by beta-1,4-galactosyltransferase 1: B4galt1 (14595); beta-1,4-galactosyltransferase 2: B4galt2 (53418); beta-1,4-galactosyltransferase 3: B4galt3 (57370).
(GlcNAc)3 (Man)3 (Asn)1 => (GlcNAc)3 (LFuc)1 (Man)3 (Asn)1. GDP-L-fucose + G00014 <=> GDP + G10770 (R09319, EC 2.4.1.68). Catalysed by glycoprotein 6-alpha-L-fucosyltransferase: Fut8.
(Gal)1 (GlcNAc)3 (LFuc)1 (Man)3 (Asn)1 => (Gal)1 (GlcNAc)2 (LFuc)1 (Man)3 (Asn)1. G13057 + H2O <=> N-Acetyl-D-glucosamine + G13058 (R09323, EC 3.2.1.52). Catalysed by hexosaminidase: Hexd (238023).
UDP-N-acetyl-D-glucosamine + N-Acetyl-D-glucosaminyldiphosphodolichol <=> UDP + N,N'-Chitobiosyldiphosphodolichol (R05970, EC 2.4.1.141). Catalysed by beta-1,4-N-acetylglucosaminyltransferase: Glt28d2 (320302), Alg13 (67574); beta-1,4-N-acetylglucosaminyltransferase: Alg14 (66789).
GDP-D-mannose + N,N'-Chitobiosyldiphosphodolichol <=> GDP + G00003 (R05972, EC 2.4.1.142). Catalysed by beta-1,4-mannosyltransferase: Alg1 (208211).
GDP-D-mannose + G00003 <=> GDP + G00004 (R05973, EC 2.4.1.132). Catalysed by alpha-1,3/alpha-1,6-mannosyltransferase: Alg2 (56737).
UDP-N-acetyl-D-glucosamine + G00015 <=> UDP + G00020 (R05987, EC 2.4.1.145). Catalysed by alpha-1,3-mannosylglycoprotein beta-1,4-N-acetylglucosaminyltransferase A/B: Mgat4b (103534), Mgat4a (269181), Mgat4d (67555).
G00005 + GDP-D-mannose <=> G10526 + GDP (R06127, EC 2.4.1.131). Catalysed by alpha-1,2-mannosyltransferase: Alg11 (207958).
G10526 + GDP-D-mannose <=> G00006 + GDP (R06128, EC 2.4.1.131). Catalysed by alpha-1,2-mannosyltransferase: Alg11.
GDP-D-mannose + G00004 <=> GDP + G00005 (R06238, EC 2.4.1.257). Catalysed by alpha-1,3/alpha-1,6-mannosyltransferase: Alg2.
Dolichyl phosphate D-mannose + G00006 <=> Dolichyl phosphate + G10595 (R06258, EC 2.4.1.258). Catalysed by alpha-1,3-mannosyltransferase: Alg3 (208624).
Dolichyl phosphate D-mannose + G10596 <=> Dolichyl phosphate + G10597 (R06260, EC 2.4.1.260). Catalysed by alpha-1,6-mannosyltransferase: Alg12 (223774).
Dolichyl phosphate D-mannose + G10597 <=> Dolichyl phosphate + G00007 (R06261, EC 2.4.1.261). Catalysed by alpha-1,2-mannosyltransferase: Alg9 (102580).

Interactions and regulation
Man1b1 is linked to Man1a/Man1a2/Man1c1 (relation type not given).
Man1a/Man1a2/Man1c1 is linked to Mgat1 (relation type not given).
Mgat1 is linked to Man2a2/Man2a1 (relation type not given).
Man2a2/Man2a1 is linked to Mgat2 (relation type not given).

Other genes on the map
Hexa (15211): beta-hexosaminidase subunit alpha isoform 1 preproprotein [K12373; EC 3.2.1.52]
Hexb (15212): beta-hexosaminidase subunit beta precursor [K12373; EC 3.2.1.52]
St3gal3 (20441): CMP-N-acetylneuraminate-beta-1,4-galactoside alpha-2,3-sialyltransferase isoform a [K00781; EC 2.4.3.6]
B4galnt3 (330406): beta-1,4-N-acetylgalactosaminyltransferase 3 [K09656; EC 2.4.1.244]
B4galnt4 (330671): N-acetyl-beta-glucosaminyl-glycoprotein 4-beta-N-acetylgalactosaminyltransferase 1 [K09657; EC 2.4.1.244]
Mgat4c (67569): alpha-1,3-mannosyl-glycoprotein 4-beta-N-acetylglucosaminyltransferase C [K13748; EC 2.4.1.201, 2.4.1.145]
Chst8 (68947): carbohydrate sulfotransferase 8 [K09672; EC 2.8.2.-]
Chst9 (71367): carbohydrate sulfotransferase 9 isoform 1 [K09673; EC 2.8.2.-]

Compounds on the reference map, across all species
(GlcNAc)2 (Man)9 (Asn)1; (GlcNAc)2 (Man)5 (Asn)1; (GlcNAc)3 (Man)5 (Asn)1; (GlcNAc)3 (Man)3 (Asn)1; (GlcNAc)4 (Man)3 (Asn)1; Core fucose; (Gal)2 (GlcNAc)4 (LFuc)1 (Man)3 (Asn)1; (GlcNAc)4 (Man)3 (Xyl)1 (Asn)1; (GlcNAc)2 (Man)9 (Asn)1; (GlcNAc)3 (LFuc)2 (Man)3; (GlcNAc)2 (LFuc)1 (Man)3 (Xyl)1 (Asn)1; (GlcNAc)2 (Man)8 (Asn)1; (Gal)2 (GlcNAc)4 (LFuc)1 (Man)3 (Neu5Ac)2 (Asn)1; (GlcNAc)3 (LFuc)1 (Man)3 (Asn)1; (GlcNAc)2 (Man)10 (Asn)1; (GlcNAc)2 (LFuc)2 (Man)3 (Asn)1; (GalNAc)2 (GlcNAc)4 (LFuc)1 (Man)3 (Asn)1; (GlcNAc)2 (Man)13 (Asn)1; (GalNAc)2 (GlcNAc)4 (LFuc)1 (Man)3 (S)2 (Asn)1; (Gal)2 (GlcNAc)4 (LFuc)3 (Man)3 (Xyl)1 (Asn)1; (GlcNAc)2 (Man)15 (Asn)1; (GlcNAc)2 (Man)15 (Asn)1; (GlcNAc)2 (Man)19 (Asn)1; (GlcNAc)2 (Man)23 (Asn)1; (GlcNAc)2 (Man)24 (P)1 (Asn)1; (GlcNAc)2 (Man)31 (P)1 (Asn)1; (Gal)2 (GlcNAc)4 (LFuc)1 (Man)3 (Xyl)1 (Asn)1; (GlcNAc)4 (LFuc)1 (Man)3 (Xyl)1 (Asn)1; (Gal)1 (GlcNAc)3 (LFuc)1 (Man)3 (Asn)1; (Gal)1 (GlcNAc)2 (LFuc)1 (Man)3 (Asn)1; (Gal)1 (GlcNAc)2 (LFuc)2 (Man)3 (Asn)1

This pathway is Various types of N-glycan biosynthesis - Mus musculus (house mouse).
KEGG pathway mmu00513
Class: Metabolism > Glycan biosynthesis and metabolism

Modules complete in this genome
N-glycosylation by oligosaccharyltransferase (M00072)

Related pathways
N-Glycan biosynthesis

References
Munro S. What can yeast tell us about N-linked glycosylation in the Golgi apparatus? FEBS Lett 498:223-7 (2001) doi:10.1016/S0014-5793(01)02488-7
Dean N. Asparagine-linked glycosylation in the yeast Golgi. Biochim Biophys Acta 1426:309-22 (1999) PMID:9878803
Herscovics A. Processing glycosidases of Saccharomyces cerevisiae. Biochim Biophys Acta 1426:275-85 (1999) PMID:9878780
Wang XH et al. MNN6, a member of the KRE2/MNT1 family, is the gene for mannosylphosphate transfer in Saccharomyces cerevisiae. J Biol Chem 272:18117-24 (1997) PMID:9218445
Rayner JC and Munro S. Identification of the MNN2 and MNN5 mannosyltransferases required for forming and extending the mannose branches of the outer chain mannans of Saccharomyces cerevisiae. J Biol Chem 273:26836-43 (1998) PMID:9756928
Jungmann J et al. The Saccharomyces cerevisiae protein Mnn10p/Bed1p is a subunit of a Golgi mannosyltransferase complex. J Biol Chem 274:6579-85 (1999) doi:10.1074/jbc.274.10.6579
Nakanishi-Shindo Y et al. Structure of the N-linked oligosaccharides that show the complete loss of alpha-1,6-polymannose outer chain from och1, och1 mnn1, and och1 mnn1 alg3 mutants of Saccharomyces cerevisiae. J Biol Chem 268:26338-45 (1993) PMID:8253757
Gomord V et al. Plant-specific glycosylation patterns in the context of therapeutic protein production. Plant Biotechnol J 8:564-87 (2010) doi:10.1111/j.1467-7652.2009.00497.x
